Organism: Mus musculus (translated from human by orthology)
Modification: phosphorylation
Evidence: text mining, prediction, high-throughput screens or automatic expansion of pathway diagrams; not curated as such by hand; the effect may be indirect

Proteins and sites reported downstream:
Irs1: Ser302 [REACH; PMID 28099843]

Upstream protein: Ces2c
Protein name: Acylcarnitine hydrolase